# Photosynthesis > calvin cycle > ribose 5-phosphate isomerase

Organism: Amborella trichopoda
Source: MapMan bin assignment (PLAZA 5.0)

Genes assigned to this bin (2):
- ATR0665G255
- ATR0763G220

Identifier: 1.2.9
Parent bin: Photosynthesis > calvin cycle
